A KEGG organism pathway
Organism: Desulfocurvibacter africanus subsp. africanus (Prokaryotes > Bacteria > Thermodesulfobacteriota > Desulfocurvibacter)
Genes are placed on KEGG's reference pathway by orthology. The organism may not use every step.
Only part of this genome's gene assignments is listed here.

## Reactions
* NADP+ => NADPH. 6-Phospho-D-gluconate + NADP+ <=> D-Ribulose 5-phosphate + CO2 + NADPH + H+ (R01528, EC 1.1.1.44). Catalysed by 6-phosphogluconate dehydrogenase: Desaf_0287, Desaf_2530.

The pathway described above: Glutathione metabolism - Desulfocurvibacter africanus subsp. africanus
KEGG pathway daf00480
Class: Metabolism > Metabolism of other amino acids
